Lanosterol biosynthesis in Aspergillus mulundensis

Class: Terpene metabolism. Proteins placed by automatic annotation (unreviewed entries).

Sub-pathway: lanosterol from farnesyl diphosphate
Step 1 of 3: squalene synthase (EC 2.5.1.21). Genes: DSM5745_03753 (A0A3D8SLQ6)
  2 (2E,6E)-farnesyl diphosphate + NADPH + H(+) = squalene + 2 diphosphate + NADP(+) [RHEA:32295]
  2 (2E,6E)-farnesyl diphosphate + NADH + H(+) = squalene + 2 diphosphate + NAD(+) [RHEA:32299]
Step 2 of 3: squalene monooxygenase (EC 1.14.14.17). Genes: DSM5745_06968 (A0A3D8RK30)
  squalene + reduced [NADPH--hemoprotein reductase] + O2 = (S)-2,3-epoxysqualene + oxidized [NADPH--hemoprotein reductase] + H2O + H(+) [RHEA:25282]
